EMBL GEMs Bifidobacterium stellenboschense DSM 23968: Vitamins and Cofactor Biosynthesis
Organism: Bifidobacterium stellenboschense DSM 23968
5 reactions and 3 genes.
The model file names no subsystems; reactions are grouped by the subsystem or pathway that their identifiers have in BiGG, VMH, KEGG or MetaCyc, so a group may be only a fragment of its pathway.

- 4-Amino-5-hydroxymethyl-2-methylpyrimidine + CTP => 4-Amino-2-methyl-5-phosphomethylpyrimidine + CDP + H+ in the cytosol. Hydroxymethylpyrimidine kinase (CTP), encoded by WP_034527000.1.
- 4-Amino-5-hydroxymethyl-2-methylpyrimidine + UTP => 4-Amino-2-methyl-5-phosphomethylpyrimidine + H+ + UDP in the cytosol. Hydroxymethylpyrimidine kinase (UTP), encoded by WP_034527000.1.
- 4-Amino-5-hydroxymethyl-2-methylpyrimidine + GTP => 4-Amino-2-methyl-5-phosphomethylpyrimidine + GDP + H+ in the cytosol. Hydroxymethylpyrimidine kinase (GTP), encoded by WP_034527000.1.
- 2-C-methyl-D-erythritol 2,4-cyclodiphosphate + H+ + Ferredoxin (reduced form 4:2) => 1-hydroxy-2-methyl-2-(E)-butenyl 4-diphosphate + H2O + Ferredoxin (oxidized form 4:2) in the cytosol. 2C-methyl-D-erythritol 2,4 cyclodiphosphate dehydratase, encoded by WP_051923057.1.
- D-4'-Phosphopantothenate + CTP + L-Cysteine => N-((R)-4-Phosphopantothenoyl)-L-cysteine + CDP + H+ + Phosphate in the cytosol. Phosphopantothenate-cysteine ligase (EC 6.3.2.5), encoded by WP_034529291.1.

Genes: WP_034527000.1, WP_051923057.1, WP_034529291.1